# Hypertrophic cardiomyopathy - Bos javanicus (banteng)
KEGG pathway bjv05410
Organism: Bos javanicus (banteng) (Eukaryotes > Animals > Mammals > Artiodactyla)
Projected from a reference pathway through KEGG orthologs, so not all of it need apply to this organism.
Only part of this genome's gene assignments is listed here.
Class: Human Diseases > Cardiovascular disease

Hypertrophic cardiomyopathy (HCM) is a primary myocardial disorder with an autosomal dominant pattern of inheritance that is characterized by hypertrophy of the left ventricles with histological features of myocyte hypertrophy, myfibrillar disarray, and interstitial fibrosis. HCM is one of the most common inherited cardiac disorders, with a prevalence in young adults of 1 in 500. Hundreds of mutations in the genes that encode protein constituents of the sarcomere have been identified in HCM. These mutations increase the Ca2+ sensitivity of cardiac myofilaments. Increased myofilament Ca2+ sensitivity is expected to increase the ATP utilization by actomyosin at submaximal Ca2+ concentrations, which might cause an imbalance in energy supply and demand in the heart under severe stress. The inefficient use of ATP suggests that an inability to maintain normal ATP levels could be the central abnormality. This theory might be supported by the discovery of the role of a mutant PRKAG2 gene in HCM, which in active form acts as a central sensing mechanism protecting cells from depletion of ATP supplies. The increase in the myfilament Ca2+ sensitivity well account for the diastolic dysfunction of model animals as well as human patients of HCM. It has been widely proposed that left ventricular hypertrophy is not a primary manifestation but develops as compensatory response to sarcomere dysfunction.

## Interactions and regulation (reference wiring, genes placed by orthology)
- ITGB1 group (ITGB1, ITGB3, ITGB4, ITGB5, ITGB6, ITGB7, ITGB8) binds ACTG1/ACTB.
- SSPN binds the complex of SGCD + SGCG + SGCE.
- DMD binds ACTG1/ACTB.
- DTNA binds the complex of SNTA1 + NOS1 + DMD.
- CAV3 binds NOS1.
- TNNI3 binds ACTC1.
- ACTC1 binds TPM4.

## Genes
- ACE (133232619): peptidyl-dipeptidase A [K01283; EC 3.4.15.1]
- 133232622: peptidyl-dipeptidase A [K01283; EC 3.4.15.1]
- TNF (133236889): tumor necrosis factor superfamily, member 2 [K03156]
- CACNA1C (133248333): voltage-dependent calcium channel L type alpha-1C [K04850]
- CACNA1D (133235310): voltage-dependent calcium channel L type alpha-1D [K04851]
- CACNA1S (133228225): voltage-dependent calcium channel L type alpha-1S [K04857]
- CACNA2D3 (133235303): voltage-dependent calcium channel alpha-2/delta-3 [K04860]
- CACNG1 (133232996): voltage-dependent calcium channel gamma-1 [K04866]
- CACNG3 (133238398): voltage-dependent calcium channel gamma-3 [K04868]
- CACNG7 (133231037): voltage-dependent calcium channel gamma-7 [K04872]
- RYR2 (133240343): ryanodine receptor 2 [K04962]
- IL6 (133245937): interleukin 6 [K05405]
- IGF1 (133247811): insulin-like growth factor 1 [K05459]
- LAMA1 (133237633): laminin, alpha 1/2 [K05637]
- LAMA2 (133254009): laminin, alpha 1/2 [K05637]
- ACTG1 (133232765): actin beta/gamma 1 [K05692]
- ACTB (133238783): actin beta/gamma 1 [K05692]
- ITGB1 (133259024): integrin beta 1 [K05719]
- SLC8A2 (133230845): sodium/calcium exchanger 2 isoform X1 [K05849]
- ATP2A2 (133228403): P-type Ca2+ transporter type 2A [K05853; EC 7.2.2.10]
- ATP2A3 (133231945): P-type Ca2+ transporter type 2A [K05853; EC 7.2.2.10]
- ATP2A1 (133238432): P-type Ca2+ transporter type 2A [K05853; EC 7.2.2.10]
- ITGA2B (133232547): integrin alpha 2B [K06476]
- ITGA1 (133233602): integrin alpha 1 [K06480]
- ITGA2 (133233601): integrin alpha 2 [K06481]
- ITGA3 (133232238): integrin alpha 3 [K06482]
- ITGA4 (133257651): integrin alpha 4 [K06483]
- ITGA5 (133247262): integrin alpha 5 [K06484]
- ITGA6 (133258554): integrin alpha 6 [K06485]
- ITGAV (133257476): integrin alpha V [K06487]
- ITGB3 (133232606): integrin beta 3 [K06493]
- ITGB4 (133232862): integrin beta 4 [K06525]
- ITGA7 (133247732): integrin alpha 7 [K06583]
- ITGA8 (133259097): integrin alpha 8 [K06584]
- ITGA9 (133235052): integrin alpha 9 [K06585]
- ITGA10 (133242395): integrin alpha 10 [K06586]
- ITGA11 (133255688): integrin alpha 11 [K06587]
- ITGB5 (133244090): integrin beta 5 [K06588]
- ITGB6 (133235119): integrin beta 6 [K06589]
- ITGB7 (133247305): integrin beta 7 [K06590]
- ITGB8 (133245921): integrin beta 8 [K06591]
- PRKAA1 (133233645): 5'-AMP-activated protein kinase, catalytic alpha subunit [K07198; EC 2.7.11.31]
- PRKAA2 (133244528): 5'-AMP-activated protein kinase, catalytic alpha subunit [K07198; EC 2.7.11.31]
- PRKAB1 (133228845): 5'-AMP-activated protein kinase, regulatory beta subunit [K07199]
- PRKAB2 (133242775): 5'-AMP-activated protein kinase, regulatory beta subunit [K07199]
- PRKAG3 (133228992): 5'-AMP-activated protein kinase, regulatory gamma subunit [K07200]
- PRKAG2 (133246667): 5'-AMP-activated protein kinase, regulatory gamma subunit [K07200]
- PRKAG1 (133247444): 5'-AMP-activated protein kinase, regulatory gamma subunit [K07200]
- DES (133229586): desmin [K07610]
- MYL2 (133228829): myosin regulatory light chain 2 [K10351]
- DMD (133243508): dystrophin [K10366]
- TPM4 (133250467): tropomyosin 4 [K10375]
- TNNI3 (133231089): troponin I, cardiac muscle [K12044]
- ACTC1 (133256017): actin, alpha cardiac muscle [K12314]
- SGCD (133251539): delta-sarcoglycan [K12563]
- SGCG (133258411): gamma-sarcoglycan [K12564]
- MYBPC3 (133227055): myosin-binding protein C, cardiac-type [K12568]
- EMD (133242817): emerin [K12569]
- MYL3 (133235472): myosin light chain 3 [K12749]
- CAV3 (133235175): caveolin 3 [K12959]
- NOS1 (133228866): nitric-oxide synthase, brain [K13240; EC 1.14.13.39]
- TGFB2 (133227587): transforming growth factor beta-2 [K13376]
- TGFB3 (133254999): transforming growth factor beta-3 [K13377]
- EDN1 (133236695): endothelin-1 [K16366]
- SSPN (133247994): sarcospan [K22194]
- SNTA1 (133259605): alpha-syntrophin [K24063]
- DTNA (133237514): dystrobrevin alpha [K26998]
- SGCE (133245838): epsilon-sarcoglycan [K27061]
